UDP-alpha-D-xylose biosynthesis in Streptomyces dangxiongensis

Class: Nucleotide-sugar biosynthesis. Proteins placed by automatic annotation (unreviewed entries).

Other members. Genes: D9753_32735 (A0A3G2JK78)
